Organism: Bradyrhizobium betae. Proteins placed by automatic annotation (unreviewed entries).

Sub-pathway: acetyl-CoA from acetate
Step 1 of 2: acetate kinase (EC 2.7.2.1). Genes: ackA (B5V03_03645, A0A4Q1VLR2)
  acetate + ATP = acetyl phosphate + ADP [RHEA:11352]

Pathway: acetyl-CoA biosynthesis (metabolic intermediate biosynthesis) in Bradyrhizobium betae.
